MapMan bin: RNA processing > RNA surveillance > exosome complex > EXO9 core complex > component RRP43
Species: Asparagus officinalis
Database: MapMan bin assignment (PLAZA 5.0)
Identifier: 16.4.1.1.4
Parent bin: RNA processing > RNA surveillance > exosome complex > EXO9 core complex

Genes assigned to this bin (1):
- evm.TU.AsparagusV1_09.1644.V1.1
